N-acetylneuraminate metabolism in Sagittarius serpentarius

Class: Amino-sugar metabolism. Proteins placed by automatic annotation (unreviewed entries).

Member: N-acylneuraminate cytidylyltransferase (EC 2.7.7.43). Genes: Cmas (SAGSER_R06454, A0A7L2HYW3)
  an N-acylneuraminate + CTP = a CMP-N-acyl-beta-neuraminate + diphosphate [RHEA:11344]
